threonine biosynthesis from homoserine

Organism: Solanum lycopersicum
Source: LycoCyc Gramene table (computationally predicted pathway/genome database)

Steps:
1. L-homoserine + ATP => H+ + O-phospho-L-homoserine + ADP (EC 2.7.1.39; HOMOSERKIN-RXN)
   enzyme: homoserine kinase, encoded by SGN-U582271
2. O-phospho-L-homoserine + H2O => phosphate + L-threonine (EC 4.2.3.1; THRESYN-RXN)
   enzyme: threonine synthase, encoded by SGN-U573081, SGN-U587426, SGN-U587424, SGN-U573082, SGN-U587427

Genes (6): SGN-U582271, SGN-U573081, SGN-U587426, SGN-U587424, SGN-U573082, SGN-U587427

Identifier: HOMOSER-THRESYN-PWY
Pathway class: L-threonine Biosynthesis
Linked pathways: L-threonine -> isoleucine biosynthesis I (from threonine); L-homoserine -> homoserine biosynthesis
Evidence in the reference record: experimental

Summary (from the reference record of this pathway):
General Background: The amino-acid L-aspartate is central to the synthesis of several other amino-acids (see superpathway of lysine, threonine and methionine biosynthesis II), amongst those is L-threonine. Although the pathway presented here starts from L-homoserine, the branch point in aspartate metabolism leading to threonine is O-phospho-L-homoserine. The conversion of L-homoserine into L-threonine involves two enzymes: homoserine kinase and threonine synthase. Both of these steps are catalyzed in the chloroplast.
